Menaquinone biosynthesis in Anaerobacterium chartisolvens

Class: Quinol/quinone metabolism. Proteins placed by automatic annotation (unreviewed entries).

Other members. Genes: DFR58_14616 (A0A369AFY0)
